NAD(+) biosynthesis in Bartonella henselae str. Houston-1

Class: Cofactor biosynthesis. Proteins placed by automatic annotation (unreviewed entries).

Sub-pathway: deamido-NAD(+) from nicotinate D-ribonucleotide
Step 1 of 1: nicotinate-nucleotide adenylyltransferase (EC 2.7.7.18). Genes: nadD (BH01590, A0A0H3M1Z3)
  nicotinate beta-D-ribonucleotide + ATP + H(+) = deamido-NAD(+) + diphosphate [RHEA:22860]

Sub-pathway: NAD(+) from deamido-NAD(+) (L-Gln route)
Step 1 of 1: NAD(+) synthase (glutamine-hydrolyzing) (EC 6.3.5.1). Genes: nadE (BH06450, A0A0H3M333)
  deamido-NAD(+) + L-glutamine + ATP + H2O = L-glutamate + AMP + diphosphate + NAD(+) + H(+) [RHEA:24384]
